Organism: Cannabis sativa
Source: PlantRegMap
Method: promoter scan with the factor's binding motif, no further support

Genes with the motif in their promoter (199):
PK13880.2, PK00552.2, PK13537.2, PK10486.1_2, PK16333.1, PK05955.1_5, PK11166.6, PK22109.1_7, PK20023.1_2, PK04320.1, PK16985.2, PK07773.1_2, PK27046.1_2, PK19378.1_2, PK21374.1, PK05272.1, PK00013.1_2, PK07773.1, PK02411.1, PK11524.1, PK17442.1, PK11340.2, PK19527.1_3, PK03423.1, PK05751.1,
PK27124.1, PK00197.2, PK08342.1_4, PK09845.2_3, PK11256.1, PK10935.1, PK05272.1_3, PK24883.1_2, PK01100.2_3, PK10935.4_4, PK18745.1_2, PK11166.7_2, PK12927.1_4, PK06638.1_2, PK10836.14_4, PK11166.7, PK08157.3, PK10330.1, PK25983.1_4, PK19985.1, PK20560.1, PK23251.1, PK13095.1, PK23058.1, PK26509.1_2,
PK01119.3, PK15965.1, PK09845.1_6, PK17442.2, PK03505.2, PK17161.1_3, PK05080.1_3, PK10676.2, PK26509.1_3, PK14567.1, PK02594.1, PK07077.1, PK14947.2_15, PK00189.2_2, PK10756.2_2, PK27286.1_2, PK15683.1, PK00197.2_2, PK01100.2_2, PK16054.1, PK02937.2_3, PK06754.2, PK03422.1, PK20897.1, PK04306.2,
PK08573.1_4, PK09564.3, PK20560.2, PK07520.1, PK12104.1_3, PK25974.1, PK06423.1_2, PK10756.1_2, PK18134.2, PK03829.1, PK20544.1_2, PK03423.1_2, PK02119.1, PK18142.1_2, PK18448.1_2, PK23251.1_2, PK01994.1_2, PK12769.1_2, PK09865.1, PK27896.1, PK24872.1, PK08571.1, PK10330.1_2, PK09335.2_2, PK10935.4_5,
PK17967.1_4, PK08786.1, PK05955.1_6, PK02551.1, PK18656.1, PK22445.1, PK17555.1_4, PK12506.1, PK11623.1, PK27046.1, PK28168.1_3, PK21474.1, PK20544.1_4, PK08700.1_2, PK27527.1_2, PK05652.2, PK00189.1_2, PK14278.2, PK16985.1_2, PK00189.2, PK25496.1, PK09033.1, PK22334.1_2, PK10486.1, PK26699.1,
PK01100.2_4, PK12673.1_3, PK05080.2_3, PK26574.1_2, PK02119.1_2, PK02635.1_2, PK22864.1_3, PK00194.1, PK23834.1, PK06808.1_6, PK10756.2, PK02535.3, PK05272.1_15, PK02594.2, PK05588.2, PK04019.1_3, PK22042.1, PK27286.1, PK03769.1, PK22740.1_3, PK01994.1, PK17235.1, PK28076.1_2, PK12723.2, PK12927.1_3,
PK21483.1, PK01998.2_2, PK05272.1_20, PK26175.1, PK10526.1, PK05592.1, PK04378.1_2, PK13989.1, PK05652.3_2, PK02411.1_2, PK17078.1, PK27527.1, PK19095.1_4, PK16333.1_2, PK00189.1_4, PK05272.1_4, PK09335.1_2, PK12723.1, PK18142.1, PK10836.14_3, PK01839.1_2, PK26409.1, PK05588.3, PK26574.1_3, PK29014.1,
PK14732.1, PK08573.2, PK17330.1, PK05588.2_2, PK13303.1, PK06754.1, PK10935.1_3, PK18656.1_2, PK23058.1_2, PK22311.1, PK10756.1_3, PK14278.6, PK23672.1, PK05006.1_3, PK27124.1_2, PK14168.1, PK22445.1_2, PK12104.1_2, PK13303.2, PK12927.1, PK11973.1, PK00194.1_2, PK08802.1_2, PK05751.1_2

Regulon: PK00939.1 targets
